Ascorbate biosynthesis

Organism: Nicotiana attenuata
Source: Plant Reactome R-NAT-1119410; GO: L-ascorbic acid biosynthetic process (GO:0019853)

Inferred computationally, by protein orthology, from the curated rice pathway; names of forms and residue numbers follow that pathway's proteins.

Part of: Cofactor biosyntheses

Steps in order:

Step 1. Conversion of G6P to F6P
Outputs: Fru(6)P
Location: cytosol
Catalysed by: glucose 6-phosphate isomerases, glucose-6-phosphate isomerase activity (EC 5.3.1.9)
Where:
  Fru(6)P = beta-D-fructofuranose 6-phosphate(2-)
  glucose 6-phosphate isomerases = any of PGIC, PGI1
Next: step 2
Leads on, in another pathway, to: mannose-6-phosphate->fructose-6-phosphate (in Mannose degradation)

Step 2. Conversion of F6P to M6P
Equation: Fru(6)P -> Man6P
Location: cytosol
Catalysed by: Homologues of mannose-6-phosphate isomerase, mannose-6-phosphate isomerase activity (EC 5.3.1.8)
Where:
  Man6P = D-mannopyranose 6-phosphate(2-)
  Homologues of mannose-6-phosphate isomerase = any of PMI1_4, PMI1_3, A4A49_37882, PMI1_1
Follows, from another pathway: Mannokinase (in GDP-mannose metabolism)
Next: step 3

Step 3. Conversion of M6P to M1P
Equation: Man6P -> alpha-D-mannose 1-phosphate
Location: cytosol
Catalysed by: Homologues of phosphomannomutase, phosphomannomutase activity (EC 5.4.2.8)
Where:
  Homologues of phosphomannomutase = any of PMM_0, PMM_1
Follows, from another pathway: Mannokinase (in GDP-mannose metabolism)
Next: step 4

Step 4. Conversion of M1P to GDP-mannose
Equation: alpha-D-mannose 1-phosphate + GTP -> GDP-Man + PPi
Location: cytosol
Catalysed by: Homologues of mannose-1-phosphate guanyltransferase, mannose-1-phosphate guanylyltransferase (GTP) activity (EC 2.7.7.13)
Where:
  GDP-Man = GDP-alpha-D-mannose(2-)
  Homologues of mannose-1-phosphate guanyltransferase = any of CYT1_2, CYT1_0, CYT1_1
Next: step 5

Step 5. Conversion of GDP-mannose to GDP-galactose
Equation: GDP-Man -> GDP-L-galactose
Location: cytosol
Catalysed by: Homologues of GDP-D-mannose-3,5-epimerase, GDP-mannose 3,5-epimerase activity (EC 5.1.3.18)
Where:
  Homologues of GDP-D-mannose-3,5-epimerase = any of GME-1, OSI_5

Step 6. Conversion of G1P to L-Gal
Equation: alpha-L-galactose-1-phosphate [cytosol] + H2O -> L-galactose [cytosol] + Pi [cytosol]
Catalysed by: Homologues of IMP-1 [cytosol], L-galactose-1-phosphate phosphatase activity
Where:
  alpha-L-galactose-1-phosphate = beta-L-galactose 1-phosphate
  L-galactose = alpha-L-galactose
  Homologues of IMP-1 = any of A4A49_17768, IMP3
Next: step 7

Step 7. Conversion of L-Gal to L-galactono-1,4-lactone
Equation: NAD+ + L-galactose -> NADH + H+ + L-galactono-1,4-lactone
Location: cytosol
Catalysed by: LGALDH, L-galactose dehydrogenase activity (EC 1.1.1.316)

Participating genes (16): A4A49_17768, A4A49_37882, CYT1_0, CYT1_1, CYT1_2, GME-1, IMP3, LGALDH, OSI_5, PGI1, PGIC, PMI1_1, PMI1_3, PMI1_4, PMM_0, PMM_1